EMBL GEMs Actinoplanes philippinensis DSM 43019: Murein Biosynthesis
Organism: Actinoplanes philippinensis DSM 43019
11 reactions and 9 genes.
The model file names no subsystems; reactions are grouped by the subsystem or pathway that their identifiers have in BiGG, VMH, KEGG or MetaCyc, so a group may be only a fragment of its pathway.

1. Murein D,D-carboxypeptidase (murein5p3p) (periplasm) (MDDCP5pp), EC 3.4.16.4
   H2O + Two linked disacharide pentapeptide and tripeptide murein units (uncrosslinked, middle of chain) -> D-Alanine + Two linked disacharide tetrapeptide and tripeptide murein units (uncrosslinked, middle of chain)  (periplasm)
   Genes: WP_093611309.1

2. Murein polymerizing transglycosylase (MPTG)
   2 Undecaprenyl-diphospho-N-acetylmuramoyl-(N-acetylglucosamine)-L-ala-D-glu-meso-2,6-diaminopimeloyl-D-ala-D-ala [cytosol] -> 2 H+ [cytosol] + 2 Undecaprenyl diphosphate [cytosol] + Two linked disacharide pentapeptide murein units (uncrosslinked, middle of chain) [periplasm]
   Genes: WP_093610629.1 or WP_093620383.1 or WP_093622062.1 or WP_093622501.1 or (WP_093615869.1 and WP_093620383.1) or (WP_093620383.1 and WP_093621467.1)

3. Murein crosslinking transpeptidase 1A:(A2pm->D-ala) (periplasm) (MCTP1App)
   Two linked disacharide pentapeptide murein units (uncrosslinked, middle of chain) -> D-Alanine + Two disacharide linked murein units, pentapeptide crosslinked tetrapeptide (A2pm->D-ala) (middle of chain)  (periplasm)
   Genes: WP_093619018.1 or WP_093620383.1 or WP_093620752.1

4. Murein D,D-carboxypeptidase (murein5px4p) (periplasm) (MDDCP1pp), EC 3.4.16.4
   H2O + Two disacharide linked murein units, pentapeptide crosslinked tetrapeptide (A2pm->D-ala) (middle of chain) -> D-Alanine + Two disacharide linked murein units, tetrapeptide corsslinked tetrapeptide (A2pm->D-ala) (middle of chain)  (periplasm)
   Genes: WP_093611309.1

5. Murein crosslinking transpeptidase 1B:(A2pm->A2pm) (periplasm) (MCTP1Bpp)
   Two linked disacharide pentapeptide murein units (uncrosslinked, middle of chain) -> D-Alanyl-D-alanine + Two disacharide linked murein units, pentapeptide corsslinked tripeptide (A2pm->A2pm) (middle of chain)  (periplasm)
   Genes: WP_093620383.1 or WP_093620752.1

6. Murein L,D-carboxypeptidase (murein5px3p) (periplasm) (MLDCP3App), EC 3.4.17.13
   H2O + Two disacharide linked murein units, pentapeptide corsslinked tripeptide (A2pm->A2pm) (middle of chain) -> D-Alanyl-D-alanine + Two disacharide linked murein units, tripeptide crosslinked tripeptide (A2pm->A2pm) (middle of chain)  (periplasm)

7. Murein D,D-carboxypeptidase (murein5p5p) (periplasm) (MDDCP3pp), EC 3.4.16.4
   H2O + Two linked disacharide pentapeptide murein units (uncrosslinked, middle of chain) -> D-Alanine + Two linked disacharide pentapeptide and tetrapeptide murein units (uncrosslinked, middle of chain)  (periplasm)
   Genes: WP_093611309.1

8. Murein D,D-carboxypeptidase (murein5p4p) (periplasm) (MDDCP4pp), EC 3.4.16.4
   H2O + Two linked disacharide pentapeptide and tetrapeptide murein units (uncrosslinked, middle of chain) -> D-Alanine + Two linked disacharide tetrapeptide murein units (uncrosslinked, middle of chain)  (periplasm)
   Genes: WP_093611309.1

9. Murein polymerizing transglycosylase 2 (three linked units) (MPTG2)
   Undecaprenyl-diphospho-N-acetylmuramoyl-(N-acetylglucosamine)-L-ala-D-glu-meso-2,6-diaminopimeloyl-D-ala-D-ala [cytosol] + Two linked disacharide pentapeptide murein units (uncrosslinked, middle of chain) [periplasm] -> H+ [cytosol] + Undecaprenyl diphosphate [cytosol] + Three linked disacharide pentapeptide murein units (uncrosslinked, middle of chain) [periplasm]
   Genes: WP_093620383.1 or (WP_093615869.1 and WP_093620383.1) or (WP_093620383.1 and WP_093621467.1)

10. Murein crosslinking transpeptidase 1A:(A2pm->D-ala) (periplasm) (MCTP2App)
   Three linked disacharide pentapeptide murein units (uncrosslinked, middle of chain) -> 2 D-Alanine + Three disacharide linked murein units (pentapeptide crosslinked tetrapeptide (A2pm->D-ala) tetrapeptide corsslinked tetrapeptide (A2pm->D-ala)) (middle of chain)  (periplasm)
   Genes: WP_093619018.1 or WP_093620383.1 or WP_093620752.1

11. Murein D,D-carboxypeptidase (murein5px4px4p) (periplasm) (MDDCP2pp), EC 3.4.16.4
   H2O + Three disacharide linked murein units (pentapeptide crosslinked tetrapeptide (A2pm->D-ala) tetrapeptide corsslinked tetrapeptide (A2pm->D-ala)) (middle of chain) -> D-Alanine + Three disacharide linked murein units (tetrapeptide crosslinked tetrapeptide (A2pm->D-ala) & tetrapeptide corsslinked tetrapeptide (A2pm->D-ala)) (middle of chain)  (periplasm)
   Genes: WP_093611309.1

Genes: WP_093619018.1, WP_093620383.1, WP_093620752.1, WP_093611309.1, WP_093610629.1, WP_093622062.1, WP_093622501.1, WP_093615869.1, WP_093621467.1